Organism: Limimaricola hongkongensis DSM 17492. Proteins placed by automatic annotation (unreviewed entries).

Sub-pathway: menaquinol from 1,4-dihydroxy-2-naphthoate
Step 2 of 2: demethylmenaquinone methyltransferase (EC 2.1.1.163); 2-methoxy-6-polyprenyl-1,4-benzoquinol methylase (EC 2.1.1.201). Genes: ubiE (Lokhon_00667, A0A017HFK4)
  a 2-demethylmenaquinol + S-adenosyl-L-methionine = a menaquinol + S-adenosyl-L-homocysteine + H(+) [RHEA:42640]
  a 2-methoxy-6-(all-trans-polyprenyl)benzene-1,4-diol + S-adenosyl-L-methionine = a 5-methoxy-2-methyl-3-(all-trans-polyprenyl)benzene-1,4-diol + S-adenosyl-L-homocysteine + H(+) [RHEA:28286]

Pathway: menaquinone biosynthesis (quinol/quinone metabolism) in Limimaricola hongkongensis DSM 17492.
